One subsystem of Gut microbiome atlas model msp_0701, a genome-scale metabolic model of unclassified Pseudoflavonifractor (metagenomic species pangenome msp_0701): 6 reactions.
The model file names no subsystems; reactions are grouped by the subsystem or pathway that their identifiers have in BiGG, VMH, KEGG or MetaCyc, so a group may be only a fragment of its pathway.

- ATP + Pyridoxal -> ADP + Pyridoxal phosphate in the cytosol. ATP:pyridoxal 5'-phosphotransferase (EC 2.7.1.35), no gene assigned.
- NADPH + H+ + Pyridoxal -> NADP + Pyridoxol in the cytosol. Pyridoxine:NADP+ 4-oxidoreductase (EC 1.1.1.65), no gene assigned.
- ATP + Pyridoxol -> ADP + Pyridoxine phosphate in the cytosol. ATP:pyridoxal 5'-phosphotransferase (EC 2.7.1.35), no gene assigned.
- ATP + PM -> ADP + Pyridoxamine phosphate in the cytosol. ATP:pyridoxal 5'-phosphotransferase (EC 2.7.1.35), no gene assigned.
- 2-Oxoglutarate + 4-(Phosphonooxy)-threonine <-> L-Glutamate + 2-Oxo-3-hydroxy-4-phosphobutanoate in the cytosol. O-Phospho-4-hydroxy-L-threonine:2-oxoglutarate aminotransferase (EC 2.6.1.52), no gene assigned.
- H2O + 4-(Phosphonooxy)-threonine -> Phosphate + H+ + 4-Hydroxy-L-threonine in the cytosol. O-Phospho-4-hydroxy-L-threonine phospho-lyase (adding water) (EC 4.2.3.1), no gene assigned.

Subsystem: Vitamin B6 metabolism